Betaine biosynthesis via choline pathway in Rosa chinensis

Class: Amine and polyamine biosynthesis. Proteins placed by automatic annotation (unreviewed entries).

Sub-pathway: betaine aldehyde from choline (monooxygenase route)
Step 1 of 1: choline monooxygenase (EC 1.14.15.7). Genes: RchiOBHm_Chr4g0398871 (A0A2P6QSD8)
  choline + 2 reduced [2Fe-2S]-[ferredoxin] + O2 + 2 H(+) = betaine aldehyde hydrate + 2 oxidized [2Fe-2S]-[ferredoxin] + H2O [RHEA:17769]
